Polypeptide chain elongation in Filifactor alocis ATCC 35896

Class: Protein biosynthesis. Proteins placed by automatic annotation (unreviewed entries).

Other members. Genes: efp (HMPREF0389_01539, D6GTV0)
